Organism: Catellatospora coxensis. Proteins placed by automatic annotation (unreviewed entries).

Sub-pathway: 5-aminolevulinate from L-glutamyl-tRNA(Glu)
Step 1 of 2: glutamyl-tRNA reductase (EC 1.2.1.70). Genes: hemA (Cco03nite_19310, A0A8J3P831)
  (S)-4-amino-5-oxopentanoate + tRNA(Glu) + NADP(+) = L-glutamyl-tRNA(Glu) + NADPH + H(+) [RHEA:12344]
Step 2 of 2: glutamate-1-semialdehyde 2,1-aminomutase (EC 5.4.3.8). Genes: hemL (Cco03nite_81310, A0A8J3PBK1)
  (S)-4-amino-5-oxopentanoate = 5-aminolevulinate [RHEA:14265]

Sub-pathway: coproporphyrinogen-III from 5-aminolevulinate
Step 1 of 4: porphobilinogen synthase (EC 4.2.1.24). Genes: hemB (Cco03nite_19280, A0A8J3KME4)
  2 5-aminolevulinate = porphobilinogen + 2 H2O + H(+) [RHEA:24064]
Step 4 of 4: uroporphyrinogen decarboxylase (EC 4.1.1.37). Genes: hemE (Cco03nite_29850, A0A8J3L490)
  uroporphyrinogen III + 4 H(+) = coproporphyrinogen III + 4 CO2 [RHEA:19865]

Pathway: protoporphyrin-IX biosynthesis (porphyrin-containing compound metabolism) in Catellatospora coxensis.
